AGORA 1.03 Melainabacterium MEL.A1: Glutathione metabolism
Organism: Melainabacterium MEL.A1
3 reactions and 6 genes.

- L-cysteinylglycine + Water => L-cysteine + Glycine in the cytosol. Alanyl Aminopeptidase (Cys-Gly) (EC 3.4.11.1, 3.4.11.2, 3.4.11.23), encoded by 6666666.50238.peg.512 or 6666666.50238.peg.1795 or 6666666.50238.peg.1577 or 6666666.50238.peg.660.
- ATP + L-cysteine + L-glutamate(1-) => ADP + gamma-L-Glutamyl-L-cysteine + proton + hydrogenphosphate in the cytosol. Gamma-Glutamylcysteine Synthetase (EC 6.3.2.2), encoded by 6666666.50238.peg.1268.
- ATP + gamma-L-Glutamyl-L-cysteine + Glycine => ADP + Reduced glutathione + proton + hydrogenphosphate in the cytosol. Glutathione Synthetase (EC 6.3.2.3), encoded by 6666666.50238.peg.151.